Pathway: Bacterial secretion system - Chlamydia serpentis
KEGG pathway csee03070
Organism: Chlamydia serpentis (Prokaryotes > Bacteria > Chlamydiota > Chlamydia)
Derived from the reference map by orthology, which does not show that the pathway is active here.
Class: Environmental Information Processing > Membrane transport

[Genes]
* pulD_2 (C10C_0784): general secretion pathway protein D [K02453]
* epsE (C10C_0785): Type II traffic warden ATPase,hypothetical protein,Type II secretory pathway, ATPase PulE/Tfp pilus assembly pathway, ATPase PilB,type II secretion system protein E,Type II/IV secretion system protein [K02454; EC 7.4.2.8]
* epsF (C10C_0786): general secretion pathway protein F [K02455]
* secA (C10C_0811): hypothetical protein,preprotein translocase subunit SecA,Predicted metal-binding protein related to the C-terminal domain of SecA,preprotein translocase, SecA subunit,SecA DEAD-like domain [K03070; EC 7.4.2.8]
* C10C_0055: preprotein translocase subunit SecE [K03073]
* C10C_1038: preprotein translocase subunit SecG [K03075]
* secY (C10C_0593): preprotein translocase subunit SecY [K03076]
* ffh (C10C_0095): Fifty-four homolog,signal recognition particle protein,Signal recognition particle GTPase,signal recognition particle protein,SRP54-type protein, GTPase domain [K03106; EC 3.6.5.4]
* ftsY (C10C_0944): fused signal recognition particle receptor [K03110]
* yajC (C10C_0856): preprotein translocase subunit YajC [K03210]
* yidC (C10C_0280): YidC/Oxa1 family membrane protein insertase [K03217]
* pulD_1 (C10C_0672): type III secretion protein C [K03219]
* prgK (C10C_0797): type III secretion protein J [K03222]
* C10C_0795: type III secretion protein L [K03223]
* yscN_1 (C10C_0677): Probable ATP synthase YscN,type III secretion system ATPase,F0F1-type ATP synthase, beta subunit,ATPase FliI/YscN family,ATP synthase alpha/beta family, nucleotide-binding domain [K03224; EC 7.4.2.8]
* fliP (C10C_0794): type III secretion protein R [K03226]
* fliQ (C10C_0793): type III secretion protein S [K03227]
* C10C_0792: type III secretion protein T [K03228]
* yscU (C10C_0293): type III secretion protein U [K03229]
* invA (C10C_0294): type III secretion protein V [K03230]
* C10C_0676: type III secretion protein O [K04056]
* C10C_0295: type III secretion protein W [K04058]
* secDF (C10C_0522): SecD/SecF fusion protein [K12257]
